Peptidoglycan recycling in Streptomyces globosus

Class: Cell wall biogenesis. Proteins placed by automatic annotation (unreviewed entries).

Member: anhydro-N-acetylmuramic acid kinase (EC 2.7.1.170). Genes: anmK (C0216_17690, A0A344U2B6)
  1,6-anhydro-N-acetyl-beta-muramate + ATP + H2O = N-acetyl-D-muramate 6-phosphate + ADP + H(+) [RHEA:24952]
